A KEGG organism pathway
Organism: Mesomycoplasma moatsii (Prokaryotes > Bacteria > Mycoplasmatota > Mesomycoplasma)
Derived from the reference map by orthology, which does not show that the pathway is active here.
Only part of this genome's gene assignments is listed here.

Genes
- dnaB (V5E84_01930): replicative DNA helicase [K02314; EC 5.6.2.3]
- dnaG (V5E84_01610): DNA primase [K02316; EC 2.7.7.101]
- dnaE (V5E84_03165): DNA polymerase III subunit alpha [K02337; EC 2.7.7.7]
- dnaN (V5E84_02985): DNA polymerase III subunit beta [K02338; EC 2.7.7.7]
- dnaX (V5E84_01155): DNA polymerase III subunit gamma/tau [K02343; EC 2.7.7.7]
- ruvB (V5E84_01970): holliday junction DNA helicase RuvB [K03551; EC 5.6.2.4]
- recA (V5E84_01135): recombination protein RecA [K03553]
- V5E84_00400: AAA family ATPase [K03581; EC 3.1.11.5]
- recU (V5E84_03370): recombination protein U [K03700]

The pathway described above: Homologous recombination - Mesomycoplasma moatsii
KEGG pathway mmoa03440
Class: Genetic Information Processing > Replication and repair

Homologous recombination (HR) is essential for the accurate repair of DNA double-strand breaks (DSBs), potentially lethal lesions. HR takes place in the late S-G2 phase of the cell cycle and involves the generation of a single-stranded region of DNA, followed by strand invasion, formation of a Holliday junction, DNA synthesis using the intact strand as a template, branch migration and resolution. It is investigated that RecA/Rad51 family proteins play a central role. The breast cancer susceptibility protein Brca2 and the RecQ helicase BLM (Bloom syndrome mutated) are tumor suppressors that maintain genome integrity, at least in part, through HR.
